L-valine biosynthesis in Nocardiopsis composta

Class: Amino-acid biosynthesis. Proteins placed by automatic annotation (unreviewed entries).

Sub-pathway: L-valine from pyruvate
Step 1 of 4: acetolactate synthase (EC 2.2.1.6). Genes: HDA36_002665 (A0A7W8VDJ8), HDA36_002666 (A0A7W8VDT7)
  2 pyruvate + H(+) = (2S)-2-acetolactate + CO2 [RHEA:25249]
Step 2 of 4: ketol-acid reductoisomerase (NADP(+)) (EC 1.1.1.86); ketol-acid reductoisomerase [NAD(P)(+)] (EC 1.1.1.383). Genes: ilvC (HDA36_002664, A0A7W8VE00)
  (2R)-2,3-dihydroxy-3-methylbutanoate + NADP(+) = (2S)-2-acetolactate + NADPH + H(+) [RHEA:22068]
  (2R,3R)-2,3-dihydroxy-3-methylpentanoate + NADP(+) = (S)-2-ethyl-2-hydroxy-3-oxobutanoate + NADPH + H(+) [RHEA:13493]
Step 3 of 4: dihydroxy-acid dehydratase (EC 4.2.1.9). Genes: ilvD (HDA36_005417, A0A7W8QSD8)
  (2R)-2,3-dihydroxy-3-methylbutanoate = 3-methyl-2-oxobutanoate + H2O [RHEA:24809]
  (2R,3R)-2,3-dihydroxy-3-methylpentanoate = (S)-3-methyl-2-oxopentanoate + H2O [RHEA:27694]
Step 4 of 4: branched-chain-amino-acid transaminase (EC 2.6.1.42). Genes: HDA36_002660 (A0A7W8QN93)
  L-valine + 2-oxoglutarate = 3-methyl-2-oxobutanoate + L-glutamate [RHEA:24813]
  L-isoleucine + 2-oxoglutarate = (S)-3-methyl-2-oxopentanoate + L-glutamate [RHEA:24801]
  L-leucine + 2-oxoglutarate = 4-methyl-2-oxopentanoate + L-glutamate [RHEA:18321]
